One subsystem of KBase model GCF_000967425.1, a genome-scale metabolic model of Pseudorhizobium banfieldiae: 3 reactions and 2 genes.
The model file names no subsystems; reactions are grouped by the subsystem or pathway that their identifiers have in BiGG, VMH, KEGG or MetaCyc, so a group may be only a fragment of its pathway.

1. alanine racemase, EC 5.1.1.1
   L-Alanine ⇌ D-Alanine  (cytosol)
   Genes: NT26_RS05330
   KEGG R00401

2. D-Alanine:2-oxoglutarate aminotransferase, EC 2.6.1.21
   2-Oxoglutarate + D-Alanine ⇌ Pyruvate + D-Glutamate  (cytosol)
   Genes: NT26_RS07835
   KEGG R01148

3. D-AlanineD-Alanine ligase (ADP-forming), EC 6.3.2.4
   ATP + 2 D-Alanine → ADP + Phosphate + H+ + Ala-Ala  (cytosol)
   KEGG R01150

Subsystem: D-Alanine metabolism